One subsystem of AGORA2 Klebsiella michiganensis M1, a genome-scale metabolic model of Klebsiella michiganensis M1, version 2.01: 18 reactions and 8 genes.
Reactions are grouped by the subsystem they have in other AGORA2 strains.

- L-alanyl-L-aspartate + Water ⇌ L-alanine + L-aspartate in the cytoplasm. Hydrolysis of L-alanyl-L-aspartate (EC 3.4.11.23), encoded by Klebsiella_michiganensis_M1__.RAST.CDS.3898 or Klebsiella_michiganensis_M1__.RAST.CDS.2065 or Klebsiella_michiganensis_M1__.RAST.CDS.1632 or Klebsiella_michiganensis_M1__.RAST.CDS.3955 or Klebsiella_michiganensis_M1__.RAST.CDS.2967 or Klebsiella_michiganensis_M1__.RAST.CDS.2127 or Klebsiella_michiganensis_M1__.RAST.CDS.2843 or Klebsiella_michiganensis_M1__.RAST.CDS.5229 or Klebsiella_michiganensis_M1__.RAST.CDS.2843. MetaNetX MNXR63966.
- L-alanyl-L-glutamine + Water ⇌ L-alanine + L-glutamine in the cytoplasm. Hydrolysis of L-alanyl-L-glutamine (EC 3.4.11.23), encoded by Klebsiella_michiganensis_M1__.RAST.CDS.3898 or Klebsiella_michiganensis_M1__.RAST.CDS.2065 or Klebsiella_michiganensis_M1__.RAST.CDS.3955 or Klebsiella_michiganensis_M1__.RAST.CDS.1632 or Klebsiella_michiganensis_M1__.RAST.CDS.2967 or Klebsiella_michiganensis_M1__.RAST.CDS.2127 or Klebsiella_michiganensis_M1__.RAST.CDS.2843 or Klebsiella_michiganensis_M1__.RAST.CDS.5229 or Klebsiella_michiganensis_M1__.RAST.CDS.2843. MetaNetX MNXR63967.
- L-alanyl-L-glutamate + Water ⇌ L-alanine + L-glutamate in the cytoplasm. Hydrolysis of L-alanyl-L-glutamate (EC 3.4.11.23), encoded by Klebsiella_michiganensis_M1__.RAST.CDS.2065 or Klebsiella_michiganensis_M1__.RAST.CDS.3898 or Klebsiella_michiganensis_M1__.RAST.CDS.1632 or Klebsiella_michiganensis_M1__.RAST.CDS.3955 or Klebsiella_michiganensis_M1__.RAST.CDS.2967 or Klebsiella_michiganensis_M1__.RAST.CDS.2127 or Klebsiella_michiganensis_M1__.RAST.CDS.2843 or Klebsiella_michiganensis_M1__.RAST.CDS.5229 or Klebsiella_michiganensis_M1__.RAST.CDS.2843. MetaNetX MNXR46338.
- L-alanylglycine + Water ⇌ L-alanine + Glycine in the cytoplasm. Hydrolysis of L-alanylglycine (EC 3.4.11.23), encoded by Klebsiella_michiganensis_M1__.RAST.CDS.3898 or Klebsiella_michiganensis_M1__.RAST.CDS.2065 or Klebsiella_michiganensis_M1__.RAST.CDS.3955 or Klebsiella_michiganensis_M1__.RAST.CDS.1632 or Klebsiella_michiganensis_M1__.RAST.CDS.2967 or Klebsiella_michiganensis_M1__.RAST.CDS.2127 or Klebsiella_michiganensis_M1__.RAST.CDS.2843 or Klebsiella_michiganensis_M1__.RAST.CDS.5229 or Klebsiella_michiganensis_M1__.RAST.CDS.2843. MetaNetX MNXR63968.
- L-alanyl-L-histidine + Water ⇌ L-alanine + L-histidine in the cytoplasm. Hydrolysis of L-alanyl-L-histidine (EC 3.4.11.23), encoded by Klebsiella_michiganensis_M1__.RAST.CDS.3898 or Klebsiella_michiganensis_M1__.RAST.CDS.2065 or Klebsiella_michiganensis_M1__.RAST.CDS.3955 or Klebsiella_michiganensis_M1__.RAST.CDS.1632 or Klebsiella_michiganensis_M1__.RAST.CDS.2967 or Klebsiella_michiganensis_M1__.RAST.CDS.2127 or Klebsiella_michiganensis_M1__.RAST.CDS.2843 or Klebsiella_michiganensis_M1__.RAST.CDS.5229 or Klebsiella_michiganensis_M1__.RAST.CDS.2843. MetaNetX MNXR63969.
- L-alanyl-L-leucine + Water ⇌ L-alanine + L-leucine in the cytoplasm. Hydrolysis of L-alanyl-L-leucine (EC 3.4.11.23), encoded by Klebsiella_michiganensis_M1__.RAST.CDS.2065 or Klebsiella_michiganensis_M1__.RAST.CDS.3898 or Klebsiella_michiganensis_M1__.RAST.CDS.3955 or Klebsiella_michiganensis_M1__.RAST.CDS.1632 or Klebsiella_michiganensis_M1__.RAST.CDS.2967 or Klebsiella_michiganensis_M1__.RAST.CDS.2127 or Klebsiella_michiganensis_M1__.RAST.CDS.2843 or Klebsiella_michiganensis_M1__.RAST.CDS.5229 or Klebsiella_michiganensis_M1__.RAST.CDS.2843. MetaNetX MNXR14387.
- L-alanyl-L-threonine + Water ⇌ L-alanine + L-threonine in the cytoplasm. Hydrolysis of L-alanyl-L-threonine (EC 3.4.11.23), encoded by Klebsiella_michiganensis_M1__.RAST.CDS.3898 or Klebsiella_michiganensis_M1__.RAST.CDS.2065 or Klebsiella_michiganensis_M1__.RAST.CDS.3955 or Klebsiella_michiganensis_M1__.RAST.CDS.1632 or Klebsiella_michiganensis_M1__.RAST.CDS.2967 or Klebsiella_michiganensis_M1__.RAST.CDS.2127 or Klebsiella_michiganensis_M1__.RAST.CDS.2843 or Klebsiella_michiganensis_M1__.RAST.CDS.5229 or Klebsiella_michiganensis_M1__.RAST.CDS.2843. MetaNetX MNXR80879.
- Water + L-methionyl-L-alanine ⇌ L-alanine + L-methionine in the cytoplasm. Hydrolysis of L-methionyl-L-alanine (EC 3.4.11.23), encoded by Klebsiella_michiganensis_M1__.RAST.CDS.3898 or Klebsiella_michiganensis_M1__.RAST.CDS.2065 or Klebsiella_michiganensis_M1__.RAST.CDS.3955 or Klebsiella_michiganensis_M1__.RAST.CDS.1632 or Klebsiella_michiganensis_M1__.RAST.CDS.2967 or Klebsiella_michiganensis_M1__.RAST.CDS.2127 or Klebsiella_michiganensis_M1__.RAST.CDS.2843 or Klebsiella_michiganensis_M1__.RAST.CDS.5229 or Klebsiella_michiganensis_M1__.RAST.CDS.2843. MetaNetX MNXR80876.
- Glycyl-L-methionine + Water ⇌ Glycine + L-methionine in the cytoplasm. Hydrolysis of Glycyl-L-methionine (EC 3.4.11.23), encoded by Klebsiella_michiganensis_M1__.RAST.CDS.3898 or Klebsiella_michiganensis_M1__.RAST.CDS.2065 or Klebsiella_michiganensis_M1__.RAST.CDS.3955 or Klebsiella_michiganensis_M1__.RAST.CDS.1632 or Klebsiella_michiganensis_M1__.RAST.CDS.2967 or Klebsiella_michiganensis_M1__.RAST.CDS.2127 or Klebsiella_michiganensis_M1__.RAST.CDS.2843 or Klebsiella_michiganensis_M1__.RAST.CDS.5229 or Klebsiella_michiganensis_M1__.RAST.CDS.2843. MetaNetX MNXR63965.
- Glycyl-L-asparagine + Water ⇌ L-asparagine + Glycine in the cytoplasm. Hydrolysis of Glycyl-L-asparagine (EC 3.4.11.23), encoded by Klebsiella_michiganensis_M1__.RAST.CDS.3898 or Klebsiella_michiganensis_M1__.RAST.CDS.2065 or Klebsiella_michiganensis_M1__.RAST.CDS.1632 or Klebsiella_michiganensis_M1__.RAST.CDS.3955 or Klebsiella_michiganensis_M1__.RAST.CDS.2967 or Klebsiella_michiganensis_M1__.RAST.CDS.2127 or Klebsiella_michiganensis_M1__.RAST.CDS.2843 or Klebsiella_michiganensis_M1__.RAST.CDS.5229 or Klebsiella_michiganensis_M1__.RAST.CDS.2843. MetaNetX MNXR63971.
- Glycyl-L-aspartate + Water ⇌ L-aspartate + Glycine in the cytoplasm. Hydrolysis of Glycyl-L-aspartate (EC 3.4.11.23), encoded by Klebsiella_michiganensis_M1__.RAST.CDS.2065 or Klebsiella_michiganensis_M1__.RAST.CDS.3898 or Klebsiella_michiganensis_M1__.RAST.CDS.3955 or Klebsiella_michiganensis_M1__.RAST.CDS.1632 or Klebsiella_michiganensis_M1__.RAST.CDS.2967 or Klebsiella_michiganensis_M1__.RAST.CDS.2127 or Klebsiella_michiganensis_M1__.RAST.CDS.2843 or Klebsiella_michiganensis_M1__.RAST.CDS.5229 or Klebsiella_michiganensis_M1__.RAST.CDS.2843. MetaNetX MNXR63975.
- Glycyl-L-glutamine + Water ⇌ L-glutamine + Glycine in the cytoplasm. Hydrolysis of Glycyl-L-glutamine (EC 3.4.11.23), encoded by Klebsiella_michiganensis_M1__.RAST.CDS.3898 or Klebsiella_michiganensis_M1__.RAST.CDS.2065 or Klebsiella_michiganensis_M1__.RAST.CDS.3955 or Klebsiella_michiganensis_M1__.RAST.CDS.1632 or Klebsiella_michiganensis_M1__.RAST.CDS.2967 or Klebsiella_michiganensis_M1__.RAST.CDS.2127 or Klebsiella_michiganensis_M1__.RAST.CDS.2843 or Klebsiella_michiganensis_M1__.RAST.CDS.5229 or Klebsiella_michiganensis_M1__.RAST.CDS.2843. MetaNetX MNXR63972.
- Glycyl-L-glutamate + Water ⇌ L-glutamate + Glycine in the cytoplasm. Hydrolysis of Glycyl-L-glutamate (EC 3.4.11.23), encoded by Klebsiella_michiganensis_M1__.RAST.CDS.3898 or Klebsiella_michiganensis_M1__.RAST.CDS.2065 or Klebsiella_michiganensis_M1__.RAST.CDS.3955 or Klebsiella_michiganensis_M1__.RAST.CDS.1632 or Klebsiella_michiganensis_M1__.RAST.CDS.2967 or Klebsiella_michiganensis_M1__.RAST.CDS.2127 or Klebsiella_michiganensis_M1__.RAST.CDS.2843 or Klebsiella_michiganensis_M1__.RAST.CDS.5229 or Klebsiella_michiganensis_M1__.RAST.CDS.2843. MetaNetX MNXR63973.
- Glycylleucine + Water ⇌ Glycine + L-leucine in the cytoplasm. Hydrolysis of Glycylleucine (EC 3.4.11.2), encoded by Klebsiella_michiganensis_M1__.RAST.CDS.2065 or Klebsiella_michiganensis_M1__.RAST.CDS.3898 or Klebsiella_michiganensis_M1__.RAST.CDS.1632 or Klebsiella_michiganensis_M1__.RAST.CDS.3955 or Klebsiella_michiganensis_M1__.RAST.CDS.2967 or Klebsiella_michiganensis_M1__.RAST.CDS.2127 or Klebsiella_michiganensis_M1__.RAST.CDS.2843 or Klebsiella_michiganensis_M1__.RAST.CDS.5229 or Klebsiella_michiganensis_M1__.RAST.CDS.2843. MetaNetX MNXR100349.
- Glycylphenylalanine + Water ⇌ Glycine + L-phenylalanine in the cytoplasm. Hydrolysis of Glycylphenylalanine (EC 3.4.11.2), encoded by Klebsiella_michiganensis_M1__.RAST.CDS.2065 or Klebsiella_michiganensis_M1__.RAST.CDS.3898 or Klebsiella_michiganensis_M1__.RAST.CDS.3955 or Klebsiella_michiganensis_M1__.RAST.CDS.1632 or Klebsiella_michiganensis_M1__.RAST.CDS.2967 or Klebsiella_michiganensis_M1__.RAST.CDS.2127 or Klebsiella_michiganensis_M1__.RAST.CDS.2843 or Klebsiella_michiganensis_M1__.RAST.CDS.5229 or Klebsiella_michiganensis_M1__.RAST.CDS.2843. MetaNetX MNXR100357.
- Glycylproline + Water ⇌ Glycine + L-proline in the cytoplasm. Hydrolysis of Prolylglycine (EC 3.4.13.18), encoded by Klebsiella_michiganensis_M1__.RAST.CDS.3898 or Klebsiella_michiganensis_M1__.RAST.CDS.2065 or Klebsiella_michiganensis_M1__.RAST.CDS.1632 or Klebsiella_michiganensis_M1__.RAST.CDS.3955 or Klebsiella_michiganensis_M1__.RAST.CDS.2967 or Klebsiella_michiganensis_M1__.RAST.CDS.2127 or Klebsiella_michiganensis_M1__.RAST.CDS.2843 or Klebsiella_michiganensis_M1__.RAST.CDS.5229 or Klebsiella_michiganensis_M1__.RAST.CDS.2843. MetaNetX MNXR100360.
- Glycyl-L-tyrosine + Water ⇌ Glycine + L-tyrosine in the cytoplasm. Hydrolysis of Glycyl-L-tyrosine (EC 3.4.11.23), encoded by Klebsiella_michiganensis_M1__.RAST.CDS.3898 or Klebsiella_michiganensis_M1__.RAST.CDS.2065 or Klebsiella_michiganensis_M1__.RAST.CDS.3955 or Klebsiella_michiganensis_M1__.RAST.CDS.1632 or Klebsiella_michiganensis_M1__.RAST.CDS.2967 or Klebsiella_michiganensis_M1__.RAST.CDS.2127 or Klebsiella_michiganensis_M1__.RAST.CDS.2843 or Klebsiella_michiganensis_M1__.RAST.CDS.5229 or Klebsiella_michiganensis_M1__.RAST.CDS.2843. MetaNetX MNXR29607.
- Gly-Cys + Water → L-cysteine + Glycine in the cytoplasm. Gly-Cys aminopeptidase, encoded by Klebsiella_michiganensis_M1__.RAST.CDS.2065 or Klebsiella_michiganensis_M1__.RAST.CDS.3898 or Klebsiella_michiganensis_M1__.RAST.CDS.1632 or Klebsiella_michiganensis_M1__.RAST.CDS.3955 or Klebsiella_michiganensis_M1__.RAST.CDS.2967 or Klebsiella_michiganensis_M1__.RAST.CDS.2127 or Klebsiella_michiganensis_M1__.RAST.CDS.2843 or Klebsiella_michiganensis_M1__.RAST.CDS.5229 or Klebsiella_michiganensis_M1__.RAST.CDS.2843. MetaNetX MNXR29604.

Genes: Klebsiella_michiganensis_M1__.RAST.CDS.3898, Klebsiella_michiganensis_M1__.RAST.CDS.2065, Klebsiella_michiganensis_M1__.RAST.CDS.1632, Klebsiella_michiganensis_M1__.RAST.CDS.3955, Klebsiella_michiganensis_M1__.RAST.CDS.2967, Klebsiella_michiganensis_M1__.RAST.CDS.2127, Klebsiella_michiganensis_M1__.RAST.CDS.2843, Klebsiella_michiganensis_M1__.RAST.CDS.5229

Subsystem: Peptide metabolism